Organism: Trifolium pratense
Source: MapMan bin assignment (PLAZA 5.0)

Genes assigned to this bin (1):
- TPR.G12833

MapMan bin: Nucleotide metabolism > purines > GMP biosynthesis > GMP synthetase (GMPS)
Identifier: 6.1.2.3
Parent bin: Nucleotide metabolism > purines > GMP biosynthesis
